Phytohormone action > signalling peptides > CRP (cysteine-rich-peptide) category > RALF/RALFL-peptide activity > receptor CrRLK1L chaperone (LLG)
Amborella trichopoda, MapMan bin assignment (PLAZA 5.0)

Identifier: 11.10.2.4.3
Parent bin: Phytohormone action > signalling peptides > CRP (cysteine-rich-peptide) category > RALF/RALFL-peptide activity

Genes assigned to this bin (1):
- ATR0751G126
